Organism: Chlamydomonas reinhardtii
Source: MapMan bin assignment (MapMan 3, JGI v5.5)

Degradation (1):
CHLRE_01g022650v5

MapMan bin: "misc > nitrilases, nitrile lyases, berberine bridge enzymes, reticuline oxidases, troponine reductases;nucleotide metabolism
Parent bin: "misc
Child terms with annotated genes: "misc > nitrilases, nitrile lyases, berberine bridge enzymes, reticuline oxidases, troponine reductases;nucleotide metabolism > degradation (1)
